A KEGG organism pathway
Organism: Mustela nigripes (black-footed ferret) (Eukaryotes > Animals > Mammals > Carnivora) (part 2 of 2)
Projected from a reference pathway through KEGG orthologs, so not all of it need apply to this organism.

## Genes
  MECOM (132012065): histone-lysine N-methyltransferase MECOM isoform X1 [K04462; EC 2.1.1.367]
  CHUK (132016695): inhibitor of nuclear factor kappa-B kinase subunit alpha isoform X1 [K04467; EC 2.7.11.10]
  NFKB2 (132016730): nuclear factor NF-kappa-B p100 subunit [K04469]
  RAD51 (131999638): DNA repair protein RAD51 homolog 1 [K04482]
  TCF7L1 (132021404): transcription factor 7-like 1 isoform X1 [K04490]
  TCF7L2 (132016786): transcription factor 7-like 2 isoform X1 [K04491]
  LEF1 (132002001): lymphoid enhancer-binding factor 1 isoform X1 [K04492]
  CTBP1 (132003561): C-terminal-binding protein 1 isoform X1 [K04496; EC 1.1.1.428]
  CTBP2 (132016863): C-terminal-binding protein 2 isoform X1 [K04496; EC 1.1.1.428]
  EP300 (132019189): histone acetyltransferase p300 [K04498; EC 2.3.1.48]
  CREBBP (132026956): CREB-binding protein isoform X1 [K04498; EC 2.3.1.48]
  SMAD2 (132023610): mothers against decapentaplegic homolog 2 [K04500]
  SMAD4 (132023630): mothers against decapentaplegic homolog 4 [K04501]
  CCND1 (132017399): G1/S-specific cyclin-D1 isoform X1 [K04503]
  PPARD (132017912): peroxisome proliferator-activated receptor delta [K04504]
  RHOA (132011318): transforming protein RhoA [K04513]
  ROCK1 (132023518): rho-associated protein kinase 1 isoform X1 [K04514; EC 2.7.11.39]
  CAMK2D (132002521): calcium/calmodulin-dependent protein kinase type II subunit delta isoform X1 [K04515; EC 2.7.11.17]
  CAMK2B (132016071): calcium/calmodulin-dependent protein kinase type II subunit beta isoform X1 [K04515; EC 2.7.11.17]
  CAMK2G (132016520): calcium/calmodulin-dependent protein kinase type II subunit gamma isoform X1 [K04515; EC 2.7.11.17]
  CAMK2A (132028323): calcium/calmodulin-dependent protein kinase type II subunit alpha isoform X1 [K04515; EC 2.7.11.17]
  GNB1 (132001826): guanine nucleotide-binding protein G(I)/G(S)/G(T) subunit beta-1 [K04536]
  GNB2 (132026562): guanine nucleotide-binding protein G(I)/G(S)/G(T) subunit beta-2 [K04537]
  GNB4 (132012030): guanine nucleotide-binding protein subunit beta-4 [K04538]
  GNB5 (131999766): guanine nucleotide-binding protein subunit beta-5 isoform X1 [K04539]
  GNG3 (132019950): guanine nucleotide-binding protein G(I)/G(S)/G(O) subunit gamma-3 [K04540]
  GNG4 (132016147): guanine nucleotide-binding protein G(I)/G(S)/G(O) subunit gamma-4 [K04541]
  GNG5 (132001069): guanine nucleotide-binding protein G(I)/G(S)/G(O) subunit gamma-5 [K04542]
  132012969: guanine nucleotide-binding protein G(I)/G(S)/G(O) subunit gamma-5-like [K04542]
  132017487: guanine nucleotide-binding protein G(I)/G(S)/G(O) subunit gamma-5 [K04542]
  GNG7 (132010751): guanine nucleotide-binding protein G(I)/G(S)/G(O) subunit gamma-7 [K04543]
  GNG8 (132005567): guanine nucleotide-binding protein G(I)/G(S)/G(O) subunit gamma-8 [K04544]
  132018736: guanine nucleotide-binding protein G(I)/G(S)/G(O) subunit gamma-10-like [K04545]
  GNG10 (132024511): guanine nucleotide-binding protein G(I)/G(S)/G(O) subunit gamma-10 [K04545]
  GNG11 (132015082): guanine nucleotide-binding protein G(I)/G(S)/G(O) subunit gamma-11 [K04546]
  GNG13 (132027069): guanine nucleotide-binding protein G(I)/G(S)/G(O) subunit gamma-13 [K04547]
  GNGT1 (132015083): guanine nucleotide-binding protein G(T) subunit gamma-T1 [K04548]
  GNGT2 (132003975): guanine nucleotide-binding protein G(I)/G(S)/G(O) subunit gamma-T2 [K04549]
  BCL2L1 (132021817): bcl-2-like protein 1 isoform X1 [K04570]
  GNAI3 (132001262): guanine nucleotide-binding protein G(i) subunit alpha-3 [K04630]
  GNAI2 (132011347): guanine nucleotide-binding protein G(i) subunit alpha-2 [K04630]
  GNAI1 (132015994): guanine nucleotide-binding protein G(i) subunit alpha-1 [K04630]
  132022063: LOW QUALITY PROTEIN: guanine nucleotide-binding protein G(s) subunit alpha isoforms XLas-like [K04632]
  132022064: guanine nucleotide-binding protein G(s) subunit alpha isoform X1 [K04632]
  132022829: neuroendocrine secretory protein 55 [K04632]
  GNAQ (132024788): guanine nucleotide-binding protein G(q) subunit alpha [K04634]
  GNA11 (132010764): guanine nucleotide-binding protein subunit alpha-11 [K04635]
  GNA13 (132004175): guanine nucleotide-binding protein subunit alpha-13 [K04639]
  BMP4 (131999957): bone morphogenetic protein 4 isoform X1 [K04662]
  TGFBR1 (132024567): TGF-beta receptor type-1 isoform X1 [K04674; EC 2.7.11.30]
  SP1 (132019731): transcription factor Sp1 [K04684]
  CDKN2B (132024693): cyclin-dependent kinase inhibitor 2B [K04685]
  IFNG (132020570): interferon gamma [K04687]
  RPS6KB1 (132004290): ribosomal protein S6 kinase beta-1 isoform X1 [K04688; EC 2.7.11.1]
  RPS6KB2 (132017832): ribosomal protein S6 kinase beta-2 isoform X1 [K04688; EC 2.7.11.1]
  STAT3 (132004114): signal transducer and activator of transcription 3 [K04692]
  PIM1 (132018099): serine/threonine-protein kinase pim-1 [K04702; EC 2.7.11.1]
  CBL (132026971): E3 ubiquitin-protein ligase CBL [K04707; EC 2.3.2.27]
  XIAP (132007612): E3 ubiquitin-protein ligase XIAP [K04725; EC 2.3.2.27]
  BID (132019997): BH3-interacting domain death agonist [K04726]
  NFKBIA (131999888): NF-kappa-B inhibitor alpha [K04734]
  RELA (132018657): transcription factor p65 [K04735]
  132027540: interleukin-3-like [K04736]
  IL3RA (132007615): interleukin-3 receptor subunit alpha isoform X1 [K04737]
  CSF2RB (132019260): cytokine receptor common subunit beta isoform X1 [K04738]
  IL6R (132025933): interleukin-6 receptor subunit alpha [K05055]
  IL6ST (132028647): interleukin-6 receptor subunit beta isoform X1 [K05060]
  CSF3R (132002214): granulocyte colony-stimulating factor receptor isoform X1 [K05061]
  IL12RB1 (132011168): interleukin-12 receptor subunit beta-1 isoform X1 [K05063]
  IL12RB2 (132000993): interleukin 12 receptor beta-2 [K05064]
  IL23R (132001889): interleukin 23 receptor [K05065]
  132007280: granulocyte-macrophage colony-stimulating factor receptor subunit alpha-like isoform X1 [K05066]
  132007396: granulocyte-macrophage colony-stimulating factor receptor subunit alpha-like isoform X1 [K05066]
  IL5RA (132009864): interleukin-5 receptor subunit alpha [K05067]
  IL2RA (132020030): interleukin-2 receptor subunit alpha isoform X1 [K05068]
  IL2RB (132019255): interleukin-2 receptor subunit beta isoform X1 [K05069]
  IL2RG (132007353): cytokine receptor common subunit gamma [K05070]
  IL4R (132026795): interleukin-4 receptor subunit alpha [K05071]
  IL7R (132028244): interleukin-7 receptor subunit alpha isoform X1 [K05072]
  IL15RA (132020857): interleukin-15 receptor subunit alpha isoform X1 [K05074]
  IL13RA1 (132006837): interleukin-13 receptor subunit alpha-1 [K05076]
  EPOR (132011007): erythropoietin receptor [K05079]
  ERBB2 (132003912): receptor tyrosine-protein kinase erbB-2 [K05083; EC 2.7.10.1]
  IGF1R (131999088): insulin-like growth factor 1 receptor [K05087; EC 2.7.10.1]
  PDGFRB (132028321): platelet-derived growth factor receptor beta isoform X1 [K05089; EC 2.7.10.1]
  CSF1R (132028318): macrophage colony-stimulating factor 1 receptor [K05090; EC 2.7.10.1]
  KIT (132006358): mast/stem cell growth factor receptor Kit isoform X1 [K05091; EC 2.7.10.1]
  FLT3 (132002715): receptor-type tyrosine-protein kinase FLT3 [K05092; EC 2.7.10.1]
  FGFR2 (132016838): fibroblast growth factor receptor 2 isoform X1 [K05093; EC 2.7.10.1]
  FGFR3 (132003670): fibroblast growth factor receptor 3 isoform X1 [K05094; EC 2.7.10.1]
  FGFR4 (132028463): fibroblast growth factor receptor 4 [K05095; EC 2.7.10.1]
  FLT4 (132027432): vascular endothelial growth factor receptor 3 isoform X1 [K05097; EC 2.7.10.1]
  MET (132015770): hepatocyte growth factor receptor [K05099; EC 2.7.10.1]
  ALK (132021253): ALK tyrosine kinase receptor [K05119; EC 2.7.10.1]
  RET (132016602): proto-oncogene tyrosine-protein kinase receptor Ret isoform X1 [K05126; EC 2.7.10.1]
  IFNAR1 (132012360): interferon alpha/beta receptor 1 [K05130]
  IFNGR1 (132018188): interferon gamma receptor 1 [K05132]
  IFNGR2 (132012363): interferon gamma receptor 2 [K05133]
  IL6 (132015023): interleukin-6 [K05405]
  IL12A (132012091): interleukin-12 subunit alpha [K05406]
  132008962: interferon alpha-1/2-like [K05414]
  132009102: interferon alpha-1/2-like [K05414]
  132009158: interferon alpha-3-like [K05414]
  132009205: interferon alpha-1/2-like [K05414]
  132009311: interferon alpha-1/2-like [K05414]
  132024131: interferon alpha-1/2-like [K05414]
  132024132: interferon alpha-1/2-like [K05414]
  132024134: interferon alpha-1/2-like [K05414]
  132025116: interferon alpha-1/2-like [K05414]
  132025119: interferon alpha-1/2-like [K05414]
  132025120: interferon alpha-1/2-like [K05414]
  132025121: interferon alpha-1/2-like [K05414]
  132025122: interferon alpha-1/2-like [K05414]
  132025123: interferon alpha-1/2-like [K05414]
  132025124: interferon alpha-14-like [K05414]
  IL12B (132027813): interleukin-12 subunit beta [K05425]
  IL23A (132019805): interleukin-23 subunit alpha isoform X1 [K05426]
  IL5 (132027867): interleukin-5 [K05428]
  IL2 (132014406): interleukin-2 [K05429]
  IL4 (132027869): interleukin-4 [K05430]
  IL7 (132014103): interleukin-7 [K05431]
  IL15 (132003290): interleukin-15 [K05433]
  IL13 (132027868): LOW QUALITY PROTEIN: interleukin-13 [K05435]
  EPO (132026565): LOW QUALITY PROTEIN: erythropoietin [K05437]
  VEGFA (132018637): vascular endothelial growth factor A, long form [K05448]
  VEGFC (132006384): vascular endothelial growth factor C [K05449]
  VEGFD (132006722): vascular endothelial growth factor D [K05449]
  FLT3LG (132005678): fms-related tyrosine kinase 3 ligand isoform X1 [K05454]
  IGF1 (132019316): insulin-like growth factor I isoform X1 [K05459]
  HGF (132015990): hepatocyte growth factor isoform X1 [K05460]
  KITLG (132019375): kit ligand isoform X1 [K05461]
  LAMC1 (132025447): laminin subunit gamma-1 [K05635]
  LAMB1 (132016044): laminin subunit beta-1 [K05636]
  LAMA2 (132018153): laminin subunit alpha-2 [K05637]
  LAMA1 (132023488): laminin subunit alpha-1 [K05637]
  NFE2L2 (132013863): nuclear factor erythroid 2-related factor 2 isoform X1 [K05638]
  132005529: cadherin-1-like isoform X1 [K05689]
  CDH1 (132005731): cadherin-1 [K05689]
  CTNNA3 (132016296): catenin alpha-3 isoform X1 [K05691]
  CTNNA2 (132021409): catenin alpha-2 isoform X1 [K05691]
  CTNNA1 (132028558): catenin alpha-1 [K05691]
  FN1 (132013520): fibronectin isoform X1 [K05717]
  ITGB1 (132020196): integrin beta-1 [K05719]
  PTK2 (132014328): focal adhesion kinase 1 isoform X1 [K05725; EC 2.7.10.2]
  PLCB2 (131999626): 1-phosphatidylinositol 4,5-bisphosphate phosphodiesterase beta-2 isoform X1 [K05858; EC 3.1.4.11]
  PLCB3 (132019538): 1-phosphatidylinositol 4,5-bisphosphate phosphodiesterase beta-3 [K05858; EC 3.1.4.11]
  PLCB4 (132021732): 1-phosphatidylinositol 4,5-bisphosphate phosphodiesterase beta-4 isoform X1 [K05858; EC 3.1.4.11]
  PLCB1 (132021734): 1-phosphatidylinositol 4,5-bisphosphate phosphodiesterase beta-1 isoform X1 [K05858; EC 3.1.4.11]
  PLCG2 (132005665): 1-phosphatidylinositol 4,5-bisphosphate phosphodiesterase gamma-2 [K05859; EC 3.1.4.11]
  DLL4 (131999645): delta [K06051]
  DLL3 (132006207): delta [K06051]
  DLL1 (132018472): delta [K06051]
  JAG1 (132021724): protein jagged-1 isoform X1 [K06052]
  HES1 (132010029): transcription factor HES-1 [K06054]
  HES5 (132001277): transcription factor HES-5 [K06055]
  HDAC1 (132002003): histone deacetylase 1 [K06067; EC 3.5.1.98]
  HDAC2 (132018376): histone deacetylase 2 [K06067; EC 3.5.1.98]
  PTCH1 (132024752): protein patched homolog 1 isoform X1 [K06225]
  SMO (132015717): protein smoothened isoform X1 [K06226]
  SUFU (132016736): suppressor of fused [K06229]
  GLI3 (132016115): transcriptional activator GLI3 isoform X1 [K06230]
  HHIP (131999905): hedgehog-interacting protein [K06231]
  COL4A2 (132002766): collagen alpha-2(IV) chain isoform X1 [K06237]
  COL4A1 (132002767): collagen alpha-1(IV) chain [K06237]
  COL4A6 (132007451): collagen alpha-6(IV) chain [K06237]
  COL4A5 (132007483): collagen alpha-5(IV) chain [K06237]
  COL4A4 (132013607): collagen alpha-4(IV) chain isoform X1 [K06237]
  COL4A3 (132013610): collagen alpha-3(IV) chain isoform X1 [K06237]
  LAMA5 (132022076): laminin subunit alpha-5 isoform X1 [K06240]
  LAMA3 (132023533): laminin subunit alpha-3 isoform X1 [K06240]
  LAMA4 (132018374): laminin subunit alpha-4 isoform X1 [K06241]
  LAMB2 (132011312): laminin subunit beta-2 [K06243]
  LAMB3 (132025545): laminin subunit beta-3 [K06244]
  LAMB4 (132016046): laminin subunit beta-4 [K06245]
  LAMC2 (132025448): laminin subunit gamma-2 [K06246]
  LAMC3 (132024323): laminin subunit gamma-3 [K06247]
  ITGA2B (132003633): integrin alpha-IIb [K06476]
  ITGA2 (132028299): integrin alpha-2 [K06481]
  ITGA3 (132004044): integrin alpha-3 isoform X1 [K06482]
  ITGA6 (132013834): integrin alpha-6 isoform X1 [K06485]
  ITGAV (132013895): integrin alpha-V [K06487]
  RB1 (132002924): retinoblastoma-associated protein [K06618]
  ABL1 (132024324): tyrosine-protein kinase ABL1 isoform X1 [K06619; EC 2.7.10.2]
  E2F3 (132017636): transcription factor E2F3 isoform X1 [K06620]
  CDKN1B (132019499): cyclin-dependent kinase inhibitor 1B [K06624]
  CDKN1A (132018107): cyclin-dependent kinase inhibitor 1 [K06625]
  CCNE1 (132005318): G1/S-specific cyclin-E1 [K06626]
  CCNE2 (132014173): G1/S-specific cyclin-E2 [K06626]
  CCNA1 (132002471): cyclin-A1 [K06627]
  CCNA2 (132002804): cyclin-A2 [K06627]
  MDM2 (132019435): E3 ubiquitin-protein ligase Mdm2 isoform X1 [K06643; EC 2.3.2.27]
  DCC (132023015): deleted in colorectal carcinoma [K06765]
  FOXO1 (132002979): forkhead box protein O1 [K07201]
  MTOR (132001170): serine/threonine-protein kinase mTOR [K07203; EC 2.7.11.1]
  IKBKB (132006530): inhibitor of nuclear factor kappa-B kinase subunit beta isoform X1 [K07209; EC 2.7.11.10]
  IKBKG (132006829): NF-kappa-B essential modulator isoform X1 [K07210]
  SLC2A1 (132000707): solute carrier family 2, facilitated glucose transporter member 1 [K07299]
  ARHGEF12 (132026896): rho guanine nucleotide exchange factor 12 isoform X1 [K07532]
  GNB3 (132019915): guanine nucleotide-binding protein G(I)/G(S)/G(T) subunit beta-3 [K07825]
  GNG2 (131999942): guanine nucleotide-binding protein G(I)/G(S)/G(O) subunit gamma-2 [K07826]
  KRAS (132019561): GTPase KRas isoform X1 [K07827]
  NRAS (132001334): GTPase NRas [K07828]
  132002077: LOW QUALITY PROTEIN: GTPase NRas-like [K07828]
  RALB (132013964): Ras-related protein Ral-B [K07835]
  RAC2 (132019253): ras-related C3 botulinum toxin substrate 2 [K07860]
  RAC3 (132004336): ras-related C3 botulinum toxin substrate 3 isoform X1 [K07861]
  RASSF5 (132025678): Ras association domain-containing protein 5 [K08015]
  ADCY1 (132016088): adenylate cyclase type 1 isoform X1 [K08041; EC 4.6.1.1]
  ADCY2 (132028199): adenylate cyclase type 2 [K08042; EC 4.6.1.1]
  ADCY3 (132021183): adenylate cyclase type 3 isoform X1 [K08043; EC 4.6.1.1]
  ADCY4 (131999850): adenylate cyclase type 4 isoform X1 [K08044; EC 4.6.1.1]
  ADCY5 (132011863): adenylate cyclase type 5 isoform X1 [K08045; EC 4.6.1.1]
  ADCY6 (132019632): adenylate cyclase type 6 [K08046; EC 4.6.1.1]
  ADCY7 (132005324): adenylate cyclase type 7 isoform X1 [K08047; EC 4.6.1.1]
  ADCY8 (132014306): adenylate cyclase type 8 isoform X1 [K08048; EC 4.6.1.1]
  ADCY9 (132026955): adenylate cyclase type 9 isoform X1 [K08049; EC 4.6.1.1]
  HIF1A (132000011): hypoxia-inducible factor 1-alpha [K08268]
  RUNX1 (132012376): runt-related transcription factor 1 isoform X1 [K08367]
  LPAR5 (132019925): lysophosphatidic acid receptor 5 [K08390]
  RXRA (132024263): retinoic acid receptor RXR-alpha isoform X1 [K08524]
  RXRB (132017868): retinoic acid receptor RXR-beta isoform X1 [K08525]
  RXRG (132025734): retinoic acid receptor RXR-gamma isoform X1 [K08526]
  RARA (132004211): retinoic acid receptor alpha isoform X1 [K08527]
  RARB (132011748): retinoic acid receptor beta isoform X1 [K08528]
  PPARG (132011568): peroxisome proliferator-activated receptor gamma isoform X1 [K08530]
  ESR1 (132018399): estrogen receptor [K08550]
  ESR2 (132000023): estrogen receptor beta [K08551]
  132007525: androgen receptor [K08557]
  BIRC5 (132003502): baculoviral IAP repeat-containing protein 5 isoform X1 [K08731]
  RALGDS (132024291): ral guanine nucleotide dissociation stimulator [K08732]
  APPL1 (132011442): DCC-interacting protein 13-alpha [K08733]
  MLH1 (132011671): DNA mismatch repair protein MLH1 [K08734]
  MSH2 (132021570): DNA mismatch repair protein MSH2 [K08735]
  MSH3 (132027587): DNA mismatch repair protein MSH3 [K08736]
  MSH6 (132021566): DNA mismatch repair protein MSH6 [K08737]
  132013022: cytochrome c, testis-specific [K08738]
  132015876: cytochrome c [K08738]
  RALBP1 (132023477): RalA-binding protein 1 [K08773]
  TGFA (132021470): protransforming growth factor alpha [K08774]
  BRCA2 (132002834): breast cancer type 2 susceptibility protein isoform X1 [K08775]
  DAPK2 (131999510): death-associated protein kinase 2 isoform X1 [K08803; EC 2.7.11.1]
  DAPK3 (132010794): death-associated protein kinase 3 [K08803; EC 2.7.11.1]
  DAPK1 (132024757): death-associated protein kinase 1 isoform X1 [K08803; EC 2.7.11.1]
  PIM2 (132007315): serine/threonine-protein kinase pim-2 [K08806; EC 2.7.11.1]
  ARAF (132007524): serine/threonine-protein kinase A-Raf isoform X1 [K08845; EC 2.7.11.1]
  BCR (132023371): breakpoint cluster region protein [K08878; EC 2.7.11.1]
  CEBPA (132004932): CCAAT/enhancer-binding protein alpha [K09055]
  HEYL (132002278): hairy/enhancer-of-split related with YRPW motif-like protein isoform X1 [K09091]
  HEY1 (132013164): hairy/enhancer-of-split related with YRPW motif protein 1 [K09091]
  HEY2 (132018141): hairy/enhancer-of-split related with YRPW motif protein 2 isoform X1 [K09091]
  EPAS1 (132021608): endothelial PAS domain-containing protein 1 [K09095]
  ARNT (132001449): aryl hydrocarbon receptor nuclear translocator isoform X1 [K09097]
  NCOA1 (132021182): nuclear receptor coactivator 1 isoform X1 [K09101; EC 2.3.1.48]
  CCDC6 (132016238): coiled-coil domain-containing protein 6 [K09288]
  NCOA4 (132016587): nuclear receptor coactivator 4 [K09289]
  TPM3 (132025942): tropomyosin alpha-3 chain isoform X1 [K09290]
  TPR (132025467): nucleoprotein TPR isoform X1 [K09291]
  TFG (132012265): protein TFG [K09292]
  PAX8 (132021367): paired box protein Pax-8 isoform X1 [K09293]
  NKX3-1 (132013390): homeobox protein Nkx-3.1 [K09348]
  E2F2 (132001761): transcription factor E2F2 [K09389]
  132008223: transcription factor PU.1 isoform X1 [K09438]
  132008417: transcription factor PU.1 isoform X1 [K09438]
  MITF (132011490): microphthalmia-associated transcription factor isoform X1 [K09455]
  HSP90B1 (132019308): endoplasmin [K09487]
  EGLN3 (131999875): prolyl hydroxylase EGLN3 [K09592; EC 1.14.11.29]
  EGLN2 (132006100): prolyl hydroxylase EGLN2 isoform X1 [K09592; EC 1.14.11.29]
  EGLN1 (132016179): egl nine homolog 1 isoform X1 [K09592; EC 1.14.11.29]
  AGT (132016189): angiotensinogen [K09821]
  TRAF4 (132004224): TNF receptor-associated factor 4 [K09848]
  TRAF5 (132025400): TNF receptor-associated factor 5 isoform X1 [K09849]
  RASSF1 (132011356): Ras association domain-containing protein 1 [K09850]
  CXCL8 (132007064): interleukin-8 [K10030]
  CXCL12 (132016597): stromal cell-derived factor 1 isoform X1 [K10031]
  RUNX1T1 (132014156): CBFA2/RNUX1 translocation partner 1 [K10053]
  PML (131999180): protein PML isoform X1 [K10054; EC 2.3.2.-]
  ZBTB16 (132028059): zinc finger and BTB domain-containing protein 16 [K10055]
  JUP (132003423): junction plakoglobin [K10056]
  PMAIP1 (132023965): phorbol-12-myristate-13-acetate-induced protein 1 [K10131]
  BBC3 (132005253): Bcl-2-binding component 3 [K10132]
  132008234: DNA damage-binding protein 2 [K10140]
  132008429: DNA damage-binding protein 2 [K10140]
  CCND2 (132019951): G1/S-specific cyclin-D2 [K10151]
  CCND3 (132018063): G1/S-specific cyclin-D3 isoform X1 [K10152]
  KEAP1 (132010975): kelch-like ECH-associated protein 1 [K10456]
  ZBTB17 (132001595): zinc finger and BTB domain-containing protein 17 [K10500]
  PTCH2 (132000773): patched 2 [K11101]
  TERT (132028183): telomerase reverse transcriptase isoform X1 [K11126; EC 2.7.7.49]
  JAK1 (132000969): tyrosine-protein kinase JAK1 [K11217; EC 2.7.10.2]
  JAK3 (132011164): tyrosine-protein kinase JAK3 isoform X1 [K11218; EC 2.7.10.2]
  STAT1 (132013398): signal transducer and activator of transcription 1-alpha/beta [K11220]
  STAT2 (132019801): signal transducer and activator of transcription 2 isoform X1 [K11221]
  STAT4 (132013400): signal transducer and activator of transcription 4 isoform X1 [K11222]
  STAT5A (132004048): signal transducer and activator of transcription 5A isoform X1 [K11223]
  132004115: signal transducer and activator of transcription 5B-like [K11224]
  STAT6 (132019824): signal transducer and activator of transcription 6 [K11225]
  NCOA3 (132022000): nuclear receptor coactivator 3 isoform X1 [K11256; EC 2.3.1.48]
  PTGS2 (132025471): prostaglandin G/H synthase 2 [K11987; EC 1.14.99.1]
  SHH (132015525): sonic hedgehog [K11988]
  ARHGEF1 (132004999): rho guanine nucleotide exchange factor 1 isoform X1 [K12330]
  ARHGEF11 (132025833): rho guanine nucleotide exchange factor 11 isoform X1 [K12331]
  RASGRP2 (132019319): RAS guanyl-releasing protein 2 isoform X1 [K12361]
  RASGRP3 (132021284): ras guanyl-releasing protein 3 isoform X1 [K12362]
  RASGRP4 (132005631): RAS guanyl-releasing protein 4 [K12363]
  NOS2 (132003357): nitric oxide synthase, inducible isoform X1 [K13241; EC 1.14.13.39]
  TGFB1 (132005078): transforming growth factor beta-1 proprotein isoform X1 [K13375]
  TGFB2 (132025704): transforming growth factor beta-2 proprotein isoform X1 [K13376]
  TGFB3 (132000151): transforming growth factor beta-3 proprotein [K13377]
  IGF2 (132016801): insulin-like growth factor II [K13769]
  BAK1 (132017889): bcl-2 homologous antagonist/killer isoform X1 [K14021]
  EML4 (132021323): echinoderm microtubule-associated protein-like 4 isoform X1 [K15420]
  ARNT2 (131998979): aryl hydrocarbon receptor nuclear translocator 2 isoform X1 [K15589]
  BIRC2 (131998633): baculoviral IAP repeat-containing protein 2 isoform X1 [K16060]
  BIRC3 (131998650): baculoviral IAP repeat-containing protein 3 [K16060]
  BIRC7 (132022105): baculoviral IAP repeat-containing protein 7 [K16061]
  BCL2L11 (132021346): bcl-2-like protein 11 isoform X1 [K16341]
  EDN1 (132017607): endothelin-1 [K16366]
  GLI1 (132019835): zinc finger protein GLI1 isoform X1 [K16797]
  GLI2 (132013967): zinc finger protein GLI2 isoform X1 [K16798]
  VEGFB (132019569): vascular endothelial growth factor B isoform X1 [K16858]
  PGF (132000164): placenta growth factor isoform X1 [K16859]
  PDGFB (132019214): platelet-derived growth factor subunit B isoform X1 [K17386]
  ROCK2 (132021141): rho-associated protein kinase 2 [K17388; EC 2.7.11.39]
  E2F1 (132021842): transcription factor E2F1 [K17454]
  FGF1 (132028621): fibroblast growth factor 1 [K18496]
  FGF2 (132028444): LOW QUALITY PROTEIN: fibroblast growth factor 2 [K18497]
  KIF7 (131999049): kinesin-like protein KIF7 isoform X1 [K18806]
  PLEKHG5 (132000640): pleckstrin homology domain-containing family G member 5 [K19464]
  PRKCB (132026832): protein kinase C beta type isoform X1 [K19662; EC 2.7.11.13]
  PRKCG (132004993): protein kinase C gamma type [K19663; EC 2.7.11.13]
  NOTCH2 (132002121): Notch 2 [K20994]
  NOTCH3 (132011106): Notch 3 [K20995]
  NOTCH4 (132017842): Notch 4 [K20996]
  132008118: bone morphogenetic protein 2 [K21283]
  BMP2 (132021736): bone morphogenetic protein 2 [K21283]
  JAG2 (132000323): jagged-2 [K21635]
  TXNRD3 (132010445): thioredoxin reductase 3 [K22182; EC 1.8.1.9]
  TXNRD1 (132019309): thioredoxin reductase 1, cytoplasmic [K22182; EC 1.8.1.9]
  TXNRD2 (132023435): thioredoxin reductase 2, mitochondrial isoform X1 [K22182; EC 1.8.1.9]
  FGF23 (132020823): fibroblast growth factor 23 [K22428]
  FGF21 (132005252): fibroblast growth factor 21 [K22429]
  FGF19 (132004742): fibroblast growth factor 19 [K22603]
  SMAD3 (131999550): mothers against decapentaplegic homolog 3 [K23605]
  132017791: glutathione S-transferase P isoform X1 [K23790; EC 2.5.1.18]
  132017797: glutathione S-transferase P-like isoform X1 [K23790; EC 2.5.1.18]

Name of this pathway: Pathways in cancer - Mustela nigripes (black-footed ferret)
KEGG pathway mnp05200
